# beta-Lactam resistance - Candidatus Pseudothioglobus singularis
KEGG pathway tsn01501
Organism: Candidatus Pseudothioglobus singularis (Prokaryotes > Bacteria > other Gammaproteobacteria > Pseudothioglobus)
Projected from a reference pathway through KEGG orthologs, so not all of it need apply to this organism.
Class: Human Diseases > Drug resistance: antimicrobial

## Interactions and regulation (reference wiring, genes placed by orthology)
Key: -> activation, -| inhibition, => induced expression, =| repressed expression, --- binding, -+- dissociation, ..> indirect effect, -/- lost interaction, ... state change.
beta-Lactam antibiotics -| W908_02310 [mrdA]; W908_04990 [tolC]
beta-Lactam antibiotics -> oppB group (oppB, W908_05425 [oppA], W908_05415 [oppC], W908_05410 [oppD], W908_05405 [oppF]) (indirect effect)

## Genes
W908_05425: peptide ABC transporter substrate-binding protein [K15580]
oppB (W908_05420): peptide ABC transporter permease [K15581]
W908_05415: peptide ABC transporter permease [K15582]
W908_05410: methionine ABC transporter ATP-binding protein [K15583]
W908_05405: peptide ABC transporter ATP-binding protein [K10823]
W908_04990: hypothetical protein [K12340]
W908_02310: peptidoglycan glycosyltransferase [K05515; EC 3.4.16.4]
